Pathway: Sphingolipid metabolism - Sphingomonas hengshuiensis
KEGG pathway sphi00600
Organism: Sphingomonas hengshuiensis (Prokaryotes > Bacteria > Alphaproteobacteria > Sphingomonas)
Projected from a reference pathway through KEGG orthologs, so not all of it need apply to this organism.
Class: Metabolism > Lipid metabolism

[Reactions]
* Palmitoyl-CoA => 3-Dehydrosphinganine. Palmitoyl-CoA + L-Serine <=> 3-Dehydrosphinganine + CoA + CO2 (R01281, EC 2.3.1.50). Catalysed by serine palmitoyltransferase: TS85_05445.
* 3-Dehydrosphinganine => Oxidized ceramide. 3-Dehydrosphinganine + Acyl-CoA <=> Oxidized ceramide + CoA (R13552, EC 2.3.1.-). Catalysed by bacterial ceramide synthase: TS85_09865.
* Oxidized ceramide <=> Dihydroceramide (R13564, EC 1.-.-.-). Catalysed by ceramide reductase: TS85_05430.
* Digalactosylceramide => Galactosylceramide. Digalactosylceramide + H2O <=> Galactosylceramide + D-Galactose (R04019, EC 3.2.1.22). Catalysed by alpha-galactosidase: TS85_13070.
* Lactosylceramide => Glucosylceramide. Lactosylceramide + H2O <=> Glucosylceramide + D-Galactose (R03355, EC 3.2.1.23). Catalysed by beta-galactosidase: TS85_12045, TS85_14555.
* alpha-D-Galactosyl-(1->4)-beta-D-galactosyl-(1->4)-beta-D-glucosyl-(1<->1)-ceramide => Lactosylceramide. alpha-D-Galactosyl-(1->4)-beta-D-galactosyl-(1->4)-beta-D-glucosyl-(1<->1)-ceramide + H2O <=> D-Galactose + Lactosylceramide (R03618, EC 3.2.1.22). Catalysed by alpha-galactosidase: TS85_13070.
